Monobactam biosynthesis - Oceanimonas sp. GK1
KEGG pathway oce00261
Organism: Oceanimonas sp. GK1 (Prokaryotes > Bacteria > other Gammaproteobacteria > Oceanimonas)
Derived from the reference map by orthology, which does not show that the pathway is active here.
Class: Metabolism > Biosynthesis of other secondary metabolites

Reactions:
L-Aspartate => 4-Phospho-L-aspartate. ATP + L-Aspartate <=> ADP + 4-Phospho-L-aspartate (R00480, EC 2.7.2.4). Catalysed by aspartate kinase: GU3_11455, GU3_11955; bifunctional aspartokinase / homoserine dehydrogenase 1: thrA (GU3_07365); bifunctional aspartokinase / homoserine dehydrogenase 2: metL (GU3_01035).
Sulfate => Adenylyl sulfate. ATP + Sulfate <=> Diphosphate + Adenylyl sulfate (R00529, EC 2.7.7.4). Catalysed by bifunctional enzyme CysN/CysC: GU3_10810, GU3_14820; sulfate adenylyltransferase subunit 2: GU3_10805, GU3_14810.
Pyruvate + L-Aspartate 4-semialdehyde => (2S,4S)-4-Hydroxy-2,3,4,5-tetrahydrodipicolinate. L-Aspartate 4-semialdehyde + Pyruvate <=> (2S,4S)-4-Hydroxy-2,3,4,5-tetrahydrodipicolinate + H2O (R10147, EC 4.3.3.7). Catalysed by 4-hydroxy-tetrahydrodipicolinate synthase: GU3_02590, GU3_04515, GU3_15735.
(2S,4S)-4-Hydroxy-2,3,4,5-tetrahydrodipicolinate => 2,3,4,5-Tetrahydrodipicolinate. 2,3,4,5-Tetrahydrodipicolinate + NAD+ + H2O <=> (2S,4S)-4-Hydroxy-2,3,4,5-tetrahydrodipicolinate + NADH + H+ (R04198, EC 1.17.1.8). Catalysed by 4-hydroxy-tetrahydrodipicolinate reductase: GU3_12300.
(2S,4S)-4-Hydroxy-2,3,4,5-tetrahydrodipicolinate => 2,3,4,5-Tetrahydrodipicolinate. 2,3,4,5-Tetrahydrodipicolinate + NADP+ + H2O <=> (2S,4S)-4-Hydroxy-2,3,4,5-tetrahydrodipicolinate + NADPH + H+ (R04199, EC 1.17.1.8). Catalysed by 4-hydroxy-tetrahydrodipicolinate reductase: GU3_12300.

Other genes on the map:
GU3_13720: aspartate-semialdehyde dehydrogenase [K00133; EC 1.2.1.11]
